Methylglyoxal degradation in Iodobacter ciconiae

Class: Secondary metabolite metabolism. Proteins placed by automatic annotation (unreviewed entries).

Sub-pathway: (R)-lactate from methylglyoxal
Step 1 of 2: lactoylglutathione lyase (EC 4.4.1.5). Genes: gloA (EJO50_13635, A0A3S8ZV99)
  (R)-S-lactoylglutathione = methylglyoxal + glutathione [RHEA:19069]
Step 2 of 2: hydroxyacylglutathione hydrolase (EC 3.1.2.6). Genes: gloB (EJO50_14735, A0A3S8ZW13)
  an S-(2-hydroxyacyl)glutathione + H2O = a 2-hydroxy carboxylate + glutathione + H(+) [RHEA:21864]
